Protein lipoylation via endogenous pathway in Microbispora cellulosiformans

Class: Protein modification. Proteins placed by automatic annotation (unreviewed entries).

Sub-pathway: protein N(6)-(lipoyl)lysine from octanoyl-[acyl-carrier-protein]
Step 1 of 2: lipoyl(octanoyl) transferase (EC 2.3.1.181). Genes: lipB (F5972_24175, A0A5J5JY47), lipB (F5972_08915, A0A5J5K5E2)
  octanoyl-[ACP] + L-lysyl-[protein] = N(6)-octanoyl-L-lysyl-[protein] + holo-[ACP] + H(+) [RHEA:17665]
Step 2 of 2: lipoyl synthase (EC 2.8.1.8). Genes: lipA (F5972_08900, A0A5J5K7T9)
  [[Fe-S] cluster scaffold protein carrying a second [4Fe-4S](2+) cluster] + N(6)-octanoyl-L-lysyl-[protein] + 2 oxidized [2Fe-2S]-[ferredoxin] + 2 S-adenosyl-L-methionine + 4 H(+) = [[Fe-S] cluster scaffold protein] + N(6)-[(R)-dihydrolipoyl]-L-lysyl-[protein] + 4 Fe(3+) + 2 hydrogen sulfide + 2 5'-deoxyadenosine + 2 L-methionine + 2 reduced [2Fe-2S]-[ferredoxin] [RHEA:16585]
